RNA biosynthesis > RNA polymerase II-dependent transcription > RNA polymerase-II phosphorylation/dephosphorylation > CTDK-I protein kinase complex > T-class cyclin regulatory component
Zoysia japonica ssp. nagirizaki, MapMan bin assignment (PLAZA 5.0)

Identifier: 15.3.2.1.2
Parent bin: RNA biosynthesis > RNA polymerase II-dependent transcription > RNA polymerase-II phosphorylation/dephosphorylation > CTDK-I protein kinase complex

Genes assigned to this bin (1):
- Zjn_sc00049.1.g04030.1.sm.mkhc
